# ANGPT4
Organism: Ovis aries

Receptors in cell-cell communication lists:
TEK: listed by ConnectomeDB2025; inferred from the human pair; PMID 10051567, 15284220
TIE1: listed by ConnectomeDB2025; inferred from the human pair; PMID 10051567, 15851516